5-phospho-alpha-D-ribose 1-diphosphate biosynthesis in Thermobispora bispora DSM 43833

Class: Metabolic intermediate biosynthesis. Proteins placed by automatic annotation (unreviewed entries).

Sub-pathway: 5-phospho-alpha-D-ribose 1-diphosphate from D-ribose 5-phosphate (route I)
Step 1 of 1: ribose-phosphate diphosphokinase (EC 2.7.6.1). Genes: prs (Tbis_3154, D6Y8B2)
  D-ribose 5-phosphate + ATP = 5-phospho-alpha-D-ribose 1-diphosphate + AMP + H(+) [RHEA:15609]
